Propanoate metabolism in Entamoeba histolytica HM-1:IMSS
Subsystem of Path2Models BMID000000141986, a genome-scale metabolic model of Entamoeba histolytica HM-1:IMSS. It holds 1 reaction and 1 gene.
The model assigns no subsystems; reactions are grouped by the KEGG pathway of their KEGG reaction, so a group may be only a fragment of its pathway. Arrows are two-way because the pipeline did not curate directions.

1. ATP:propanoate phosphotransferase, EC 2.7.2.1, 2.7.2.15
   ATP + propionate <=> propanoyl phosphate + ADP  (intracellular)
   Genes: EHI_170010